One subsystem of EMBL GEMs Thalassobius gelatinovorus CECT 4357, a genome-scale metabolic model of Thalassobius gelatinovorus CECT 4357: 4 reactions and 7 genes.
The model file names no subsystems; reactions are grouped by the subsystem or pathway that their identifiers have in BiGG, VMH, KEGG or MetaCyc, so a group may be only a fragment of its pathway.

reaction | equation | compartment | EC | gene rule | PMID
Gamma-hydroxybutyrate dehydrogenase (NADPH) | H+ + NADPH + Succinic semialdehyde ⇌ Gamma-hydroxybutyrate + NADP+ | cytosol | 1.1.1.-, 1.1.1. | WP_058264064.1 | -
Inositol 2-dehydrogenase | Myo-Inositol + NAD+ → H+ + NADH + 2-Inosose | cytosol | 1.1.1.18 | WP_058262213.1 or WP_082644176.1 | -
3-oxoacid CoA-transferase (Succinyl-CoA: acetoacetate) | Acetoacetate + Succinyl-CoA → Acetoacetyl-CoA + Succinate | cytosol | 2.8.3.5 | WP_058263894.1 or (WP_058261906.1 and WP_058261907.1) or (WP_058261906.1 and WP_058263894.1) | -
Pyruvate,phosphate dikinase. | ATP + Phosphate + Pyruvate → AMP + H+ + Phosphoenolpyruvate + Diphosphate | cytosol | 2.7.9.1 | WP_058262710.1 | -

Subsystem: Central Metabolism